Monobactam biosynthesis - Prevotella jejuni
KEGG pathway pje00261
Organism: Prevotella jejuni (Prokaryotes > Bacteria > Bacteroidota > Prevotella)
Derived from the reference map by orthology, which does not show that the pathway is active here.
Class: Metabolism > Biosynthesis of other secondary metabolites

Monobactams are beta-lactam antibiotics containing a monocyclic beta-lactam nucleus, which is structurally different from penicillin and cephalosporin core structures with another fused ring. This diagram shows biosynthesis of nocardicin A, a naturally occurring monobactam, via the pentapeptide formed by condensation of L-4-hydroxyphenylglycine (L-pHPG), L-arginine and L-serine. Other naturally occurring monobactams are also shown but the biosynthetic pathway is not yet fully characterized. Sulfazecin and other 3-aminomonobactamic acid derivatives are derived from serine or threonine, and tabtoxinine-beta-lactam is a phytotoxin. Aztreonam, a synthetic monobactam originally isolated as SQ 26,180 from Chromobacterium violaceum, is the first clinically used monobactam.

## Reactions
  L-Aspartate => 4-Phospho-L-aspartate. ATP + L-Aspartate <=> ADP + 4-Phospho-L-aspartate (R00480, EC 2.7.2.4). Catalysed by aspartate kinase: CRM71_15370; bifunctional aspartokinase / homoserine dehydrogenase 1: CRM71_09660.
  Pyruvate + L-Aspartate 4-semialdehyde => (2S,4S)-4-Hydroxy-2,3,4,5-tetrahydrodipicolinate. L-Aspartate 4-semialdehyde + Pyruvate <=> (2S,4S)-4-Hydroxy-2,3,4,5-tetrahydrodipicolinate + H2O (R10147, EC 4.3.3.7). Catalysed by 4-hydroxy-tetrahydrodipicolinate synthase: CRM71_09720.
  (2S,4S)-4-Hydroxy-2,3,4,5-tetrahydrodipicolinate => 2,3,4,5-Tetrahydrodipicolinate. 2,3,4,5-Tetrahydrodipicolinate + NAD+ + H2O <=> (2S,4S)-4-Hydroxy-2,3,4,5-tetrahydrodipicolinate + NADH + H+ (R04198, EC 1.17.1.8). Catalysed by 4-hydroxy-tetrahydrodipicolinate reductase: dapB (CRM71_00200).
  (2S,4S)-4-Hydroxy-2,3,4,5-tetrahydrodipicolinate => 2,3,4,5-Tetrahydrodipicolinate. 2,3,4,5-Tetrahydrodipicolinate + NADP+ + H2O <=> (2S,4S)-4-Hydroxy-2,3,4,5-tetrahydrodipicolinate + NADPH + H+ (R04199, EC 1.17.1.8). Catalysed by 4-hydroxy-tetrahydrodipicolinate reductase: dapB.
  (S)-4-Hydroxymandelate => 4-Hydroxyphenylglyoxylate. (S)-4-Hydroxymandelate + Oxygen <=> 4-Hydroxyphenylglyoxylate + Hydrogen peroxide (R06633, EC 1.1.3.46). Catalysed by 4-hydroxymandelate oxidase: CRM71_07770.

## Other genes on the map
  CRM71_06900: aspartate-semialdehyde dehydrogenase [K00133; EC 1.2.1.11]
